flavonoid biosynthesis (in equisetum)

Organism: Zea mays CML333
Source: MaizeGDB_E2P2_CML333 E2P2 pathway table (computationally predicted pathway/genome database)

Reactions in order:
1. 3 H+ + (E)-4-coumaroyl-CoA + 3 malonyl-CoA => naringenin chalcone + 3 CO2 + 4 coenzyme A (EC 2.3.1.74; NARINGENIN-CHALCONE-SYNTHASE-RXN)
   enzyme: chalcone synthase, encoded by Zm00026ab045330, Zm00026ab113060, Zm00026ab115820, Zm00026ab199990, Zm00026ab200040, Zm00026ab223980
2. naringenin chalcone => (2S)-naringenin (EC 5.5.1.6; APIGNAR-RXN)
   enzyme: chalcone isomerase, encoded by Zm00026ab062710, Zm00026ab107220, Zm00026ab165280, Zm00026ab195220, Zm00026ab214110, Zm00026ab259620, Zm00026ab376600
3. (2S)-naringenin + dioxygen + NADPH => (2S)-eriodictyol + NADP+ + H2O (EC 1.14.14.82; RXN-7652)
   no enzyme is linked to this step in the database
4. (2S)-eriodictyol + dioxygen + 2-oxoglutarate => (+)-taxifolin + CO2 + succinate (EC 1.14.11.9; RXN-7775)
   enzyme: flavanone 3-dioxygenase, encoded by Zm00026ab001620, Zm00026ab021780, Zm00026ab038530, Zm00026ab041030, Zm00026ab051760, Zm00026ab067120, Zm00026ab067130, Zm00026ab067430, Zm00026ab072910, Zm00026ab177350, Zm00026ab202870, Zm00026ab221490, Zm00026ab258580, Zm00026ab284830, Zm00026ab434990
5. (+)-taxifolin + 2-oxoglutarate + dioxygen => quercetin + succinate + CO2 + H2O (EC 1.14.20.6; RXN-527)
   no enzyme is linked to this step in the database
6. H+ + (2S)-eriodictyol + NADPH + dioxygen => (2S)-dihydrotricetin + NADP+ + H2O (EC 1.14.13.88; RXN-7921)
   no enzyme is linked to this step in the database
   follows step 3
7. (2S)-eriodictyol + 2-oxoglutarate + dioxygen => luteolin + succinate + CO2 + H2O (EC 1.14.11.22; RXN-7687)
   no enzyme is linked to this step in the database
   follows step 3
8. (2S)-naringenin + 2-oxoglutarate + dioxygen => (+)-dihydrokaempferol + succinate + CO2 (EC 1.14.11.9; NARINGENIN-3-DIOXYGENASE-RXN)
   enzyme: flavanone 3-dioxygenase, encoded by Zm00026ab001620, Zm00026ab021780, Zm00026ab038530, Zm00026ab041030, Zm00026ab051760, Zm00026ab067120, Zm00026ab067130, Zm00026ab067430, Zm00026ab072910, Zm00026ab177350, Zm00026ab202870, Zm00026ab221490, Zm00026ab258580, Zm00026ab284830, Zm00026ab434990
   follows step 2
9. (+)-dihydrokaempferol + 2-oxoglutarate + dioxygen => kaempferol + succinate + CO2 + H2O + H+ (EC 1.14.11.23; RXN1F-93)
   no enzyme is linked to this step in the database
10. (2S)-naringenin + 2-oxoglutarate + dioxygen => apigenin + succinate + CO2 + H2O + H+ (EC 1.14.11.22; RXN-7686)
   no enzyme is linked to this step in the database
   follows step 2

Genes (28): Zm00026ab045330, Zm00026ab113060, Zm00026ab115820, Zm00026ab199990, Zm00026ab200040, Zm00026ab223980, Zm00026ab062710, Zm00026ab107220, Zm00026ab165280, Zm00026ab195220, Zm00026ab214110, Zm00026ab259620, Zm00026ab376600, Zm00026ab001620, Zm00026ab021780, Zm00026ab038530, Zm00026ab041030, Zm00026ab051760, Zm00026ab067120, Zm00026ab067130, Zm00026ab067430, Zm00026ab072910, Zm00026ab177350, Zm00026ab202870, Zm00026ab221490, Zm00026ab258580, Zm00026ab284830, Zm00026ab434990

Identifier: PWY-6787
Pathway class: Flavonoid Biosynthesis
Evidence in the reference record: computational

Summary (from the reference record of this pathway):
Flavonoids are secondary metabolites formed from phenylpropanoid and fatty acid derivatives and have important functions, acting as UV-B protectors [PMID 11724379], attractors of pollinators and seed dispersers, insect feeding attractors, anti-feedants, signal molecules in legume-rhizobium bacteria interactions [PMID 3738520], and fungicides. Flavonoids have also received a lot of attention due to their effect of human health. In some plant species, flavonoids are required for fertility, but this is not the case in Arabidopsis [PMID 8672888]. Biosynthesis is thought to occur in the cytoplasm through enzymes that are associated with the endoplasmatic reticulum membranes [PMID 3321063] where the enzymes form a large, macromolecular complex [PMID 10536025]. The structure of the major flavonoids in Arabidopsis have recently been described [PMID 10514319]. Under greenhouse conditions, only kaempferol glycosides accumulate in Arabidopsis. With higher UV exposure, quercetin metabolites can be detected as well [PMID 10514319]. Most flavonoids accumulate in the vacuole, the cuticular wax and in the cell wall [PMID 10975502]. Flavonoids are secondary metabolites formed from phenylpropanoid and fatty acid derivatives and have important functions, acting as UV-B protectors [PMID 11724379], attractors of pollinators and seed dispersers, insect feeding attractors, anti-feedants, signal molecules in legume-rhizobium bacteria interactions [PMID 3738520], and fungicides. Flavonoids have also received a lot of attention due to their effect of human health. In some plant species, flavonoids are required for fertility, but this is not the case in Arabidopsis [PMID 8672888]. Biosynthesis is thought to occur in the cytoplasm through enzymes that are associated with the endoplasmic reticulum membranes [PMID 3321063] where the enzymes form a large, macromolecular complex [PMID 10536025]. The structure of the major flavonoids in Arabidopsis have recently been described [PMID 10514319]. Under greenhouse conditions, only kaempferol glycosides accumulate in Arabidopsis. With higher UV exposure, quercetin metabolites can be detected as well [PMID 10514319]. Most flavonoids accumulate in the vacuole, the cuticular wax and in the cell wall [PMID 10975502]. Flavonoids constitute a relatively diverse family of aromatic molecules that are derived from Phenylalanine and malonyl-coenzyme A (CoA; via the fatty acidic pathway). [PMID 11402179] There are six major subgroups found in most higher plants: the chalcones, flavones, flavonols, flavandiols, anthocyanins, and condensed tannins (proanthocyanidins); a seventh group, the aurones, are not ubiquitos. Isoflavonoids are found mostly in legumes but also in a small number of non-legume plants and another specialized form of flavonoids, the phlobaphenes (monomers: 3-deoxyanthocyanins), have been detected in only a few species so far. Stilbenes, closely related to flavonoids, are synthesized by yet another group of unrelated species. About this pathway Equisetum arvense L (horsetail) grows in moist areas of temperate regions. The shoot has high levels of silicate and has been traditionally used as a cleansing agent. It is also used for a wide range of medicinal uses as it has a number of secondary metabolites that are bioactive agents[PMID 21301385]. The infertile shoots posses high levels of flavonoids, caffeic esters and complex glucosides. The fertile portion or the sporophyte lacks flavonoids. The equisetum flavonoids were shown to have antioxidant, germination-inhibitory and hepatoprotective effects [PMID 20170379], [PMID 20011829]. The protoflavones; protoapigenin and protogenkwaninare are promising anticarcinogenic agents. This pathway shows the flavonoid biosynthesis in infertile shoots of horsetail. 2-oxoglutarate-dependent dioxygenases convert flavonones, like NAR or eriodictyol, to flavones, dihydroflavonols and flavonols. The expression of flavone synthase I was demonstrated for the first time to occur in a plant taxon outside of Apiaceae [PMID 21353683].
